Pathway: Taurine and hypotaurine metabolism - Corynebacterium amycolatum
KEGG pathway camc00430
Organism: Corynebacterium amycolatum (Prokaryotes > Bacteria > Actinomycetota > Corynebacterium)
Projected from a reference pathway through KEGG orthologs, so not all of it need apply to this organism.
Class: Metabolism > Metabolism of other amino acids

[Phosphate acetyltransferase-acetate kinase pathway, acetyl-CoA => acetate (module M00579, complete in this genome)]
Step 1: Acetyl-CoA <=> Acetyl phosphate. Acetyl-CoA + Orthophosphate <=> CoA + Acetyl phosphate (R00230, EC 2.3.1.8). Catalysed by phosphate acetyltransferase: pta (I6I65_06450).
Step 2: Acetyl phosphate <=> Acetate. ATP + Acetate <=> ADP + Acetyl phosphate (R00315, EC 2.7.2.1). Catalysed by acetate kinase: I6I65_06445.

[Modules complete in this genome]
- Phosphate acetyltransferase-acetate kinase pathway, acetyl-CoA => acetate (M00579)
